Organism: Eragrostis curvula
Source: MapMan bin assignment (PLAZA 5.0)

Genes assigned to this bin (5):
EJB05_03643 EJB05_46478 EJB05_22164 EJB05_46498 EJB05_22200

MapMan bin: RNA processing > RNA 3'-end processing > mRNA polyadenylation > Cleavage and Polyadenylation Specificity Factor (CPSF) complex > nuclease component CPSF73-I
Identifier: 16.3.1.2.3
Parent bin: RNA processing > RNA 3'-end processing > mRNA polyadenylation > Cleavage and Polyadenylation Specificity Factor (CPSF) complex
